AGORA2 Lachnospiraceae nov ERR1022481: Galactose metabolism
Organism: Lachnospiraceae nov ERR1022481
4 reactions and 22 genes.
Reactions are grouped by the subsystem they have in other AGORA2 strains.

1. b-galactosidase, EC 3.2.1.23
   H2O + Lactose → D-Galactose + D-glucose  (cytoplasm)
   Genes: ERR1022481.contigs.RAST.CDS.1174 or ERR1022481.contigs.RAST.CDS.922 or ERR1022481.contigs.RAST.CDS.2509 or ERR1022481.contigs.RAST.CDS.1323 or ERR1022481.contigs.RAST.CDS.2510 or ERR1022481.contigs.RAST.CDS.1572 or ERR1022481.contigs.RAST.CDS.2158 or ERR1022481.contigs.RAST.CDS.2634 or ERR1022481.contigs.RAST.CDS.134 or ERR1022481.contigs.RAST.CDS.2658 or ERR1022481.contigs.RAST.CDS.2081 or ERR1022481.contigs.RAST.CDS.2787 or ERR1022481.contigs.RAST.CDS.1395 or ERR1022481.contigs.RAST.CDS.2872 or ERR1022481.contigs.RAST.CDS.1611 or ERR1022481.contigs.RAST.CDS.1260
   MetaNetX MNXR93705

2. Galactokinase, EC 2.7.1.6
   ATP + D-Galactose → ADP + D-galactopyranose 1-phosphate + H+  (cytoplasm)
   Genes: ERR1022481.contigs.RAST.CDS.875 or ERR1022481.contigs.RAST.CDS.2279
   MetaNetX MNXR32659

3. Galactose-1-Phosphate Uridylyltransferase, EC 2.7.7.10, 2.7.7.64
   D-galactopyranose 1-phosphate + H+ + UTP ⇌ Diphosphate + UDP-D-galactose(2-)  (cytoplasm)
   Genes: ERR1022481.contigs.RAST.CDS.2278
   Rhea 14212; KEGG R00502; MetaNetX MNXR100014

4. UDPglucose 4-Epimerase, EC 5.1.3.2
   UDPglucose ⇌ UDP-D-galactose(2-)  (cytoplasm)
   Genes: ERR1022481.contigs.RAST.CDS.2357 or ERR1022481.contigs.RAST.CDS.230 or ERR1022481.contigs.RAST.CDS.1644
   KEGG R00291; MetaNetX MNXR105057